SHC1 events in ERBB2 signaling

Organism: Mus musculus
Source: Reactome R-MMU-1250196

Inferred computationally, by protein orthology, from the curated human pathway; names of forms and residue numbers follow that pathway's proteins.

Part of: Signaling by ERBB2

Steps, following the curated links (steps without a link are placed after those that make their inputs):

(1) Activated PKC phosphorylates SHC1
Inputs: phospho-Shc1(1-583) {O4'-phospho-L-tyrosine at 427, O4'-phospho-L-tyrosine at 349, O4'-phospho-L-tyrosine at 350} + ATP
Outputs: phospho-Shc1(1-583) {O4'-phospho-L-tyrosine at 349, O4'-phospho-L-tyrosine at 350, O4'-phospho-L-tyrosine at 427, O-phospho-L-serine at 139} + ADP
Compartment: cytosol
Enzyme or catalyst: Activated PRKCA,(PRKCD,PRKCE) [plasma membrane], calcium,diacylglycerol-dependent serine/threonine kinase activity (EC 2.7.11.13)
Where:
  Activated PRKCA,(PRKCD,PRKCE) = any of activated PKC alpha, DAGs:active p-T507,S645,S664-PRKCD, DAGs:active p-T566,T710,S729-PRKCE
  activated PKC alpha = complex of DAG, phospho-pT497,T638,S657-PRKCA (Prkca), 3 Ca2+, PS
  DAG = 1,2-diacyl-sn-glycerol
  phospho-pT497,T638,S657-PRKCA (Prkca): with O-phospho-L-threonine at 497, O-phospho-L-threonine at 638, O-phospho-L-serine at 657
  PS = 3-sn-phosphatidyl-L-serine
  DAGs:active p-T507,S645,S664-PRKCD = complex of DAGs, p-T507,S645,S664-PRKCD(1-676) (Prkcd)
  DAGs = diglyceride
  p-T507,S645,S664-PRKCD(1-676) (Prkcd): with O-phospho-L-threonine at 507, O-phospho-L-serine at 645, O-phospho-L-serine at 664
  DAGs:active p-T566,T710,S729-PRKCE = complex of DAGs, p-T566,T710,S729-PRKCE (Prkce)
  p-T566,T710,S729-PRKCE (Prkce): with O-phospho-L-threonine at 566, O-phospho-L-threonine at 710, O-phospho-L-serine at 729
References, PMID: 7929214, 12052829
Leads to: step 2

(2) SHC1 binds PTPN12
Inputs: phospho-Shc1(1-583) {O4'-phospho-L-tyrosine at 349, O4'-phospho-L-tyrosine at 350, O4'-phospho-L-tyrosine at 427, O-phospho-L-serine at 139} + PTPN12
Outputs: p-S139,3Y-SHC1-1,p-S29,3Y-SHC1-2:PTPN12
Compartment: cytosol
Where:
  p-S139,3Y-SHC1-1,p-S29,3Y-SHC1-2:PTPN12 = complex of phospho-Shc1(1-583) {O4'-phospho-L-tyrosine at 349, O4'-phospho-L-tyrosine at 350, O4'-phospho-L-tyrosine at 427, O-phospho-L-serine at 139}, PTPN12
References, PMID: 23846654, 7929214, 12052829, 11432829, 9232641

(3) SHC1 phosphorylation by ERBB2 heterodimers
Inputs: SHC1:Phosphorylated ERBB2 heterodimers [plasma membrane] + 2 ATP [cytosol]
Outputs: 2 ADP [cytosol] + p-Y349,350-SHC1:Phosphorylated ERBB2 heterodimers [plasma membrane]
Enzyme or catalyst: SHC1:Phosphorylated ERBB2 heterodimers [plasma membrane], protein tyrosine kinase activity (EC 2.7.10.2)
Where:
  SHC1:Phosphorylated ERBB2 heterodimers = complex of SHC1, p-ERBB2 heterodimers
  p-ERBB2 heterodimers = any of p-6Y-ERBB2 heterodimers, Autophosphorylated p-Y877-ERBB2 heterodimers
  p-6Y-ERBB2 heterodimers = any of EGF:p-6Y-EGFR:p-6Y,Y1112-ERBB2, NRG1/2:p-10Y-ERBB3:p-Y-ERBB2, NRGs/EGFLs:p-ERBB4:p-6Y-ERBB2
  EGF:p-6Y-EGFR:p-6Y,Y1112-ERBB2 = complex of p-6Y,Y1112-ERBB2 (Erbb2), EGF:p-6Y-EGFR
  p-6Y,Y1112-ERBB2 (Erbb2): with O4'-phospho-L-tyrosine at 1023, O4'-phospho-L-tyrosine at 1112, O4'-phospho-L-tyrosine at 1139, O4'-phospho-L-tyrosine at 1196, O4'-phospho-L-tyrosine at 1221, O4'-phospho-L-tyrosine at 1222, O4'-phospho-L-tyrosine at 1248
  EGF:p-6Y-EGFR = complex of p-6Y-EGFR (Egfr), EGF(971-1023)
  p-6Y-EGFR (Egfr): with O4'-phospho-L-tyrosine at 1016, O4'-phospho-L-tyrosine at 1069, O4'-phospho-L-tyrosine at 1092, O4'-phospho-L-tyrosine at 1110, O4'-phospho-L-tyrosine at 1172, O4'-phospho-L-tyrosine at 1197
  NRG1/2:p-10Y-ERBB3:p-Y-ERBB2 = complex of p-Y-ERBB2 (Erbb2), NRG1/2:p-10Y-ERBB3
  p-Y-ERBB2 (Erbb2): with O4'-phospho-L-tyrosine
  NRG1/2:p-10Y-ERBB3 = complex of p-10Y-ERBB3-1 (Erbb3), NRG1/2
  p-10Y-ERBB3-1 (Erbb3): with O4'-phospho-L-tyrosine at 1328, O4'-phospho-L-tyrosine at 1054, O4'-phospho-L-tyrosine at 1197, O4'-phospho-L-tyrosine at 1199, O4'-phospho-L-tyrosine at 1222, O4'-phospho-L-tyrosine at 1224, O4'-phospho-L-tyrosine at 1260, O4'-phospho-L-tyrosine at 1262, O4'-phospho-L-tyrosine at 1276, O4'-phospho-L-tyrosine at 1289
  NRG1/2 = any of NRG2, NRG1
  NRGs/EGFLs:p-ERBB4:p-6Y-ERBB2 = any of NRGs/EGFLs:p-ERBB4cyt2:p-6Y-ERBB2, NRGs/EGFLs:p-ERBB4cyt1:p-6Y-ERBB2
  NRGs/EGFLs:p-ERBB4cyt2:p-6Y-ERBB2 = complex of NRGs/EGF-like ligands:p-ERBB4cyt2, p-6Y-ERBB2 (Erbb2)
  NRGs/EGF-like ligands:p-ERBB4cyt2 = complex of p-Y1172,Y1226-ERBB4 JM-A CYT-2 isoform (Erbb4), NRGs/EGF-like ligands
  p-Y1172,Y1226-ERBB4 JM-A CYT-2 isoform (Erbb4): with O4'-phospho-L-tyrosine at 1172, O4'-phospho-L-tyrosine at 1226
  NRGs/EGF-like ligands = any of EGF-like growth factors, NRG1/2/3/4
  EGF-like growth factors = any of BTC(32-111), EREG(63-108), Hbegf(63-148)
  NRG1/2/3/4 = any of NRG1, NRG2, NRG3
  p-6Y-ERBB2 (Erbb2): with O4'-phospho-L-tyrosine at 1023, O4'-phospho-L-tyrosine at 1139, O4'-phospho-L-tyrosine at 1196, O4'-phospho-L-tyrosine at 1221, O4'-phospho-L-tyrosine at 1222, O4'-phospho-L-tyrosine at 1248
  NRGs/EGFLs:p-ERBB4cyt1:p-6Y-ERBB2 = complex of p-6Y-ERBB2 (Erbb2), NRGs/EGF-like ligands:p-ERBB4cyt1
  NRGs/EGF-like ligands:p-ERBB4cyt1 = complex of p-ERBB4cyt1, NRGs/EGF-like ligands
  p-ERBB4cyt1 = any of p-Y1056,Y1188,Y1242-ERBB4 JM-A CYT-1 isoform (Erbb4), p-Y1046,Y1178,Y1232-ERBB4 JM-B CYT-1 isoform (Erbb4)
  p-Y1056,Y1188,Y1242-ERBB4 JM-A CYT-1 isoform (Erbb4): with O4'-phospho-L-tyrosine at 1056, O4'-phospho-L-tyrosine at 1188, O4'-phospho-L-tyrosine at 1242
  p-Y1046,Y1178,Y1232-ERBB4 JM-B CYT-1 isoform (Erbb4): with O4'-phospho-L-tyrosine at 1046, O4'-phospho-L-tyrosine at 1178, O4'-phospho-L-tyrosine at 1232
  Autophosphorylated p-Y877-ERBB2 heterodimers = any of EGF:p-6Y-EGFR:p-7Y,Y1112-ERBB2, NRG1/2:p-10Y-ERBB3:p-Y,877-ERBB2, NRGs/EGFLs:p-ERBB4:p-7Y-ERBB2
  EGF:p-6Y-EGFR:p-7Y,Y1112-ERBB2 = complex of p-7Y,Y1112-ERBB2 (Erbb2), EGF:p-6Y-EGFR
  p-7Y,Y1112-ERBB2 (Erbb2): with O4'-phospho-L-tyrosine at 1023, O4'-phospho-L-tyrosine at 1112, O4'-phospho-L-tyrosine at 1139, O4'-phospho-L-tyrosine at 1196, O4'-phospho-L-tyrosine at 1221, O4'-phospho-L-tyrosine at 1222, O4'-phospho-L-tyrosine at 1248, O4'-phospho-L-tyrosine at 877
  NRG1/2:p-10Y-ERBB3:p-Y,877-ERBB2 = complex of p-Y,Y877-ERBB2 (Erbb2), NRG1/2:p-10Y-ERBB3
  p-Y,Y877-ERBB2 (Erbb2): with O4'-phospho-L-tyrosine, O4'-phospho-L-tyrosine at 877
  NRGs/EGFLs:p-ERBB4:p-7Y-ERBB2 = any of NRGs/EGFLs:p-ERBB4cyt1:p-7Y-ERBB2, NRGs/EGFLs:p-ERBB4cyt2:p-7Y-ERBB2
  NRGs/EGFLs:p-ERBB4cyt1:p-7Y-ERBB2 = complex of p-7Y-ERBB2 (Erbb2), NRGs/EGF-like ligands:p-ERBB4cyt1
  p-7Y-ERBB2 (Erbb2): with O4'-phospho-L-tyrosine at 1023, O4'-phospho-L-tyrosine at 1139, O4'-phospho-L-tyrosine at 1196, O4'-phospho-L-tyrosine at 1221, O4'-phospho-L-tyrosine at 1222, O4'-phospho-L-tyrosine at 1248, O4'-phospho-L-tyrosine at 877
  NRGs/EGFLs:p-ERBB4cyt2:p-7Y-ERBB2 = complex of p-7Y-ERBB2 (Erbb2), NRGs/EGF-like ligands:p-ERBB4cyt2
  p-Y349,350-SHC1:Phosphorylated ERBB2 heterodimers = complex of p-ERBB2 heterodimers, phospho-Shc1(1-583) {O4'-phospho-L-tyrosine at 349, O4'-phospho-L-tyrosine at 350}
References, PMID: 8101647, 8036006

Participating genes (16): Btc, Egf, Egfr, Erbb2, Erbb3, Erbb4, Ereg, Hbegf, Nrg1, Nrg2, Nrg3, Prkca, Prkcd, Prkce, Ptpn12, Shc1